Organism: Zea mays
Source: MapMan bin assignment (PLAZA 5.0)

Genes assigned to this bin (3):
- LOC100217184 (Gamma carbonic anhydrase 1 mitochondrial)
- LOC100382844 (Gamma carbonic anhydrase 2 mitochondrial)
- LOC103634649 (gamma carbonic anhydrase 1, mitochondrial-like)

MapMan bin: Cellular respiration > oxidative phosphorylation > NADH dehydrogenase complex > non-core modules > carbonic anhydrase component (gamma-CA)
Identifier: 2.4.1.4.10
Parent bin: Cellular respiration > oxidative phosphorylation > NADH dehydrogenase complex > non-core modules
